Organism: Caballeronia novacaledonica. Proteins placed by automatic annotation (unreviewed entries).

Sub-pathway: UDP-alpha-D-glucuronate from UDP-alpha-D-glucose
Step 1 of 1: UDP-glucose 6-dehydrogenase (EC 1.1.1.22). Genes: NOV72_03132 (A0A2U3I6W9)
  UDP-alpha-D-glucose + 2 NAD(+) + H2O = UDP-alpha-D-glucuronate + 2 NADH + 3 H(+) [RHEA:23596]

Pathway: UDP-alpha-D-glucuronate biosynthesis (nucleotide-sugar biosynthesis) in Caballeronia novacaledonica.
